AGORA2 Vitreoscilla massiliensis CSUR P2036: Lipopolysaccharide biosynthesis
Organism: Vitreoscilla massiliensis CSUR P2036
30 reactions and 19 genes.

reaction | equation | compartment | EC | gene rule | PMID
3-deoxy-D-manno-octulosonic-acid 8-phosphate synthease, reversible | D-Arabinose 5-phosphate + H2O + Phosphoenolpyruvate <-> 3-Deoxy-D-manno-octulosonate 8-phosphate + phosphate | cytosol | 2.5.1.55 | BN3003_RS06220 | -
3-deoxy-manno-octulosonate-8-phosphatase | H2O + 3-Deoxy-D-manno-octulosonate 8-phosphate -> 3-Deoxy-D-manno-2-octulosonate + phosphate | cytosol | 3.1.3.45 | BN3003_RS08185 | -
3-deoxy-manno-octulosonate cytidylyltransferase | CTP + 3-Deoxy-D-manno-2-octulosonate -> CMP-3-deoxy-D-manno-octulosonate + Diphosphate | cytosol | 2.7.7.38 | BN3003_RS11985 | -
3-deoxy-D-manno-octulosonic acid transferase | CMP-3-deoxy-D-manno-octulosonate + KDO-lipid IV(A) <-> CMP + H+ + KDO(2)-lipid IV(A) | cytosol | 2.4.99.13 | BN3003_RS03140 | -
Endotoxin Synthesis (lauroyl transferase) | Dodecanoyl-ACP (n-C12:0ACP) + KDO(2)-lipid IV(A) -> acyl carrier protein + KDO(2)-lipid IV(A) with laurate | cytosol | 2.3.1.- | BN3003_RS10940 or BN3003_RS10935 | -
Endotoxin Synthesis (myristoyl transferase) | KDO(2)-lipid IV(A) with laurate + Myristoyl-ACP (n-C14:0ACP) -> acyl carrier protein + KDO(2)-lipid (A) | cytosol | 2.3.1.- | - | -
heptosyltransferase I (LPS core synthesis) | ADP-L-glycero-D-manno-heptose + KDO(2)-lipid (A) -> ADP + H+ + heptosyl-kdo2-lipidA | cytosol | 2.4.1.- | BN3003_RS02470 | -
heptosyltransferase II (LPS core synthesis) | ADP-L-glycero-D-manno-heptose + heptosyl-kdo2-lipidA -> ADP + H+ + heptosyl-heptosyl-kdo2-lipidA | cytosol | 2.4.1.- | BN3003_RS12080 | -
LPS heptose kinase I (LPS core synthesis) | ATP + heptosyl-heptosyl-kdo2-lipidA -> ADP + H+ + phospho-heptosyl-heptosyl-kdo2-lipidA | cytosol | 2.7.1.166 | - | -
heptosyltransferase III (LPS core synthesis) | ADP-L-glycero-D-manno-heptose + phospho-heptosyl-heptosyl-kdo2-lipidA -> ADP + H+ + heptosyl-phospho-heptosyl-heptosyl-kdo2-lipidA | cytosol | 2.4.1.- | BN3003_RS04460 | -
LPS heptose kinase II (LPS core synthesis) | ATP + heptosyl-phospho-heptosyl-heptosyl-kdo2-lipidA -> ADP + H+ + phospho-heptosyl-phospho-heptosyl-heptosyl-kdo2-lipidA | cytosol | 2.7.1.167 | - | -
3-deoxy-D-manno-octulosonic acid transferase III (LPS core biosynthesis) | CMP-3-deoxy-D-manno-octulosonate + phospho-heptosyl-phospho-heptosyl-heptosyl-kdo2-lipidA -> CMP + H+ + kdo-phospho-heptosyl-phospho-heptosyl-heptosyl-kdo2-lipidA | cytosol | 2.4.99.12 | - | -
rhamnosyltransferase I (LPS core biosynthesis) | dTDP-L-rhamnose + kdo-phospho-heptosyl-phospho-heptosyl-heptosyl-kdo2-lipidA -> dTDP + H+ + inner core oligosaccharide lipid A (E coli) | cytosol | 2.4.1.- | - | -
glucosyltransferase I (LPS core synthesis) | inner core oligosaccharide lipid A (E coli) + UDPglucose -> glucosyl-inner core oligosaccharide lipid A + H+ + UDP | cytosol | 2.4.1.- | - | -
galactosyltransferase I (LPS core synthesis) | glucosyl-inner core oligosaccharide lipid A + UDPglucose -> galactosyl-glucosyl-inner core oligosaccharide lipid A + H+ + UDP | cytosol | 2.4.1.- | - | -
glucosyltransferase II (LPS core synthesis) | galactosyl-glucosyl-inner core oligosaccharide lipid A + UDPglucose -> glucosyl-galactosyl-glucosyl-inner core oligosaccharide lipid A + H+ + UDP | cytosol | 2.4.1.- | - | -
glucosyltransferase III (LPS core synthesis) | glucosyl-galactosyl-glucosyl-inner core oligosaccharide lipid A + UDPglucose -> glucosyl-glucosyl-galactosyl-glucosyl-inner core oligosaccharide lipid A + H+ + UDP | cytosol | 2.4.1.- | - | -
heptosyltransferase IV (LPS core synthesis) | ADP-L-glycero-D-manno-heptose + glucosyl-glucosyl-galactosyl-glucosyl-inner core oligosaccharide lipid A -> ADP + core oligosaccharide lipid A + H+ | cytosol | 2.4.1.56 | - | -
3-deoxy-D-manno-octulosonic acid transferase | CMP-3-deoxy-D-manno-octulosonate + 2,3,23-Tetrakis(beta-hydroxymyristoyl)-D-glucosaminyl-1,6-beta-D-glucosamine 1,4-bisphosphate -> CMP + H+ + KDO-lipid IV(A) | cytosol | 2.4.99.12 | BN3003_RS03140 | -
sedoheptulose 7-phosphate isomerase (reversible) | Sedoheptulose 7-phosphate <-> D-Glycero-D-manno-heptose 7-phosphate | cytosol | 5.3.1.- | - | -
D-glycero-D-manno-heptose 7-phosphate kinase | ATP + D-Glycero-D-manno-heptose 7-phosphate -> ADP + D-Glycero-D-manno-heptose 1,7-bisphosphate + H+ | cytosol | 2.7.1.167, 2.7.7.70 | (BN3003_RS06155 or BN3003_RS12110) or (BN3003_RS12110 or BN3003_RS06155) | -
D-glycero-D-manno-heptose 1,7-bisphosphate phosphatase | D-Glycero-D-manno-heptose 1,7-bisphosphate + H2O -> D-Glycero-D-manno-heptose 1-phosphate + phosphate | cytosol | 3.1.3.82, 3.1.3.83 | BN3003_RS06020 | -
D-glycero-D-manno-hepose 1-phosphate adenyltransferase | ATP + D-Glycero-D-manno-heptose 1-phosphate + H+ -> ADP-D-glycero-D-manno-heptose + Diphosphate | cytosol | 2.7.1.167, 2.7.7.70 | (BN3003_RS12110 or BN3003_RS06155) or (BN3003_RS12110 or BN3003_RS06155) | -
ADP-D-glycero-D-manno-heptose epimerase | ADP-D-glycero-D-manno-heptose -> ADP-L-glycero-D-manno-heptose | cytosol | 5.1.3.20 | BN3003_RS12115 | -
dTDP-4-dehydrorhamnose reductase, reversible | dTDP-4-dehydro-6-deoxy-L-mannose(2-) + H+ + NADPH <-> dTDP-L-rhamnose + NADP+ | cytosol | 1.1.1.133 | BN3003_RS01125 | -
UDP-3-O-acetylglucosamine deacetylase | H2O + UDP-3-O-(3-hydroxytetradecanoyl)-N-acetylglucosamine -> Acetate + UDP-3-O-(3-hydroxytetradecanoyl)-D-glucosamine | cytosol | 3.5.1.108 | BN3003_RS02460 | -
UDP-3-O-(3-hydroxymyristoyl)glucosamine acyltransferase | (R)-3-Hydroxytetradecanoyl-[acyl-carrier protein] + UDP-3-O-(3-hydroxytetradecanoyl)-D-glucosamine -> acyl carrier protein + H+ + UDP-2,3-bis(3-hydroxytetradecanoyl)glucosamine | cytosol | 2.3.1.191 | BN3003_RS01550 | -
Lipid A disaccaride synthase | 2,3-Bis(3-hydroxytetradecanoyl)-beta-D-glucosaminyl 1-phosphate + UDP-2,3-bis(3-hydroxytetradecanoyl)glucosamine -> H+ + Lipid A Disaccharide + UDP | cytosol | 2.4.1.182 | BN3003_RS01500 | -
Tetraacyldisaccharide 4kinase | ATP + Lipid A Disaccharide -> ADP + H+ + 2,3,23-Tetrakis(beta-hydroxymyristoyl)-D-glucosaminyl-1,6-beta-D-glucosamine 1,4-bisphosphate | cytosol | 2.7.1.130 | BN3003_RS11980 | -
UDP-sugar hydrolase | H2O + UDP-2,3-bis(3-hydroxytetradecanoyl)glucosamine -> 2 H+ + 2,3-Bis(3-hydroxytetradecanoyl)-beta-D-glucosaminyl 1-phosphate + UMP | cytosol | 3.6.1.45 | BN3003_RS05675 | -